salicylate glucosides biosynthesis IV

Organism: Hordeum vulgare subsp. vulgare
Source: BarleyCyc enzyme list, placed on PMN pathways by enzyme name (computationally predicted pathway/genome database)

Reactions in order:
1. salicylate + UDP-α-D-glucose => salicylate 2-O-β-D-glucoside + UDP + H+ (EC 2.4.1; RXN-11658)
   enzyme: salicylate glucosyltransferase, encoded by HORVU.MOREX.r3.4HG0397310, HORVU.MOREX.r3.5HG0510510, HORVU.MOREX.r3.5HG0518060, HORVU.MOREX.r3.5HG0518070, HORVU.MOREX.r3.7HG0663550, HORVU.MOREX.r3.7HG0715170, HORVU.MOREX.r3.1HG0065820, HORVU.MOREX.r3.1HG0067910

Genes (8): HORVU.MOREX.r3.4HG0397310, HORVU.MOREX.r3.5HG0510510, HORVU.MOREX.r3.5HG0518060, HORVU.MOREX.r3.5HG0518070, HORVU.MOREX.r3.7HG0663550, HORVU.MOREX.r3.7HG0715170, HORVU.MOREX.r3.1HG0065820, HORVU.MOREX.r3.1HG0067910

Identifier: PWY-6762
Synonyms: SA glucosides biosynthesis IV; salicylate 2-O-β-D-glucoside biosynthesis; salicylic acid glucosides biosynthesis IV; SAG-β-D-glucoside biosynthesis; salicylic acid 2-O-β-D-glucoside biosynthesis
Pathway class: Salicylate Biosynthesis
Evidence in the reference record: experimental
References: PMID 20177744, 18248508

Summary (from the reference record of this pathway):
General Background Salicylic acid (salicylate; SA) is an aromatic compound commonly found throughout the plant kingdom that is also found in some bacteria. In plants SA affects numerous biological and physiological processes, including plant defense (via the systematic acquired resistance system [PMID 15283665, 12873532]), allelopathy, flowering, and stomatal movement. Given its important signaling role, plants often chemically modify SA by attaching glycosyl, methyl, or other groups to SA to alters its activity, volatility, or other properties. In particular, salicylate 2-O-β-D-glucoside (SAG) is believed to be more water-soluble than SA, thus enabling it enter the vacuole more easily via an ABC transporter or a H+-antiporter [PMID 15032822, 15871031]. This process may serve to prevent plants from being over-exposed to active SA and/or may enable the storage of this important signaling compound [PMID 18248508]. Notably, in some species, enzymes that perform this glucosylation are up-regulated as levels of SA rise. About This Pathway A number of plant species have been shown to catalyze the formation of SAG, such as Nicotiana tabacum (tobacco) [PMID 15871031], Populus (poplar) species and hybrids, [PMID 20177744, 17599371], Brassica napus [PMID 19449088], and Oryza sativa (rice) [PMID 12228500]. SAG may be further modified to produce additional salicylate glucosides that differ between species. For example, 2,5-dihydroxybenzoate 2-O-β-D-glucoside is made by Arabidopsis thaliana col (see salicylate glucosides biosynthesis I) [PMID 18248508].
